L-kynurenine degradation in Planotetraspora silvatica

Class: Amino-acid degradation. Proteins placed by automatic annotation (unreviewed entries).

Sub-pathway: L-alanine and anthranilate from L-kynurenine
Step 1 of 1: kynureninase (EC 3.7.1.3). Genes: kynU (Psi02_50200, A0A8J3UQ40)
  3-hydroxy-L-kynurenine + H2O = 3-hydroxyanthranilate + L-alanine + H(+) [RHEA:25143]
  L-kynurenine + H2O = anthranilate + L-alanine + H(+) [RHEA:16813]
